Gut microbiome atlas model msp_1391: D-Glutamine and D-glutamate metabolism
Organism: unclassified Phascolarctobacterium (metagenomic species pangenome msp_1391)
3 reactions.
The model file names no subsystems; reactions are grouped by the subsystem or pathway that their identifiers have in BiGG, VMH, KEGG or MetaCyc, so a group may be only a fragment of its pathway.

1. L-Glutamate racemase (rxn00193), EC 5.1.1.3
   L-Glutamate ⇌ D-Glutamate  (cytosol)

2. UDP-N-acetylmuramoyl-L-alanine:D-glutamate ligase(ADP-forming) (rxn02008), EC 6.3.2.9
   ATP + D-Glutamate + UDP-N-acetylmuramoyl-L-alanine → ADP + Phosphate + H+ + UDP-N-acetylmuramoyl-L-alanyl-D-glutamate  (cytosol)

3. UDP-N-acetylmuramate:L-alanine ligase (ADP-forming) (rxn02286), EC 6.3.2.8
   ATP + L-Alanine + UDP-MurNAc → ADP + Phosphate + H+ + UDP-N-acetylmuramoyl-L-alanine  (cytosol)